Organism: Saccharomonospora piscinae. Proteins placed by automatic annotation (unreviewed entries).

Sub-pathway: L-glutamate 5-semialdehyde from L-glutamate
Step 1 of 2: glutamate 5-kinase (EC 2.7.2.11). Genes: proB (B1813_21460, A0A1V8ZXH8)
  L-glutamate + ATP = L-glutamyl 5-phosphate + ADP [RHEA:14877]

Sub-pathway: L-proline from L-glutamate 5-semialdehyde
Step 1 of 1: pyrroline-5-carboxylate reductase (EC 1.5.1.2). Genes: proC (B1813_15700, A0A1V9A1C7)
  L-proline + NAD(+) = (S)-1-pyrroline-5-carboxylate + NADH + 2 H(+) [RHEA:14105]
  L-proline + NADP(+) = (S)-1-pyrroline-5-carboxylate + NADPH + 2 H(+) [RHEA:14109]

Not placed at a step:
Other members. Genes: B1813_05485 (A0A1V9AA43)

Pathway: L-proline biosynthesis (amino-acid biosynthesis) in Saccharomonospora piscinae.
